# Lysine biosynthesis - Triticum urartu (red wild einkorn wheat)
KEGG pathway tua00300
Organism: Triticum urartu (red wild einkorn wheat) (Eukaryotes > Plants > Monocots > Grass family)
Derived from the reference map by orthology, which does not show that the pathway is active here.
Class: Metabolism > Amino acid metabolism

## Lysine biosynthesis, DAP aminotransferase pathway, aspartate => lysine (module M00527, complete in this genome)
1) L-Aspartate => 4-Phospho-L-aspartate. ATP + L-Aspartate <=> ADP + 4-Phospho-L-aspartate (R00480, EC 2.7.2.4). Catalysed by aspartate kinase: 125527144, 125545829, 125553152, 125554977; bifunctional aspartokinase / homoserine dehydrogenase 1: 125508986.
2) 4-Phospho-L-aspartate => L-Aspartate 4-semialdehyde. L-Aspartate 4-semialdehyde + Orthophosphate + NADP+ <=> 4-Phospho-L-aspartate + NADPH + H+ (R02291, EC 1.2.1.11). Catalysed by aspartate-semialdehyde dehydrogenase: 125510667.
3) L-Aspartate 4-semialdehyde => (2S,4S)-4-Hydroxy-2,3,4,5-tetrahydrodipicolinate. L-Aspartate 4-semialdehyde + Pyruvate <=> (2S,4S)-4-Hydroxy-2,3,4,5-tetrahydrodipicolinate + H2O (R10147, EC 4.3.3.7). Catalysed by 4-hydroxy-tetrahydrodipicolinate synthase: 125539308, 125540035.
4) (2S,4S)-4-Hydroxy-2,3,4,5-tetrahydrodipicolinate => 2,3,4,5-Tetrahydrodipicolinate. 2,3,4,5-Tetrahydrodipicolinate + NAD+ + H2O <=> (2S,4S)-4-Hydroxy-2,3,4,5-tetrahydrodipicolinate + NADH + H+ (R04198, EC 1.17.1.8). Catalysed by 4-hydroxy-tetrahydrodipicolinate reductase: LOC125528842 (125528842), 125531873, LOC125550301 (125550301). Alternatively: 2,3,4,5-Tetrahydrodipicolinate + NADP+ + H2O <=> (2S,4S)-4-Hydroxy-2,3,4,5-tetrahydrodipicolinate + NADPH + H+ (R04199, EC 1.17.1.8). Catalysed by 4-hydroxy-tetrahydrodipicolinate reductase: LOC125528842, 125531873, LOC125550301.
5) 2,3,4,5-Tetrahydrodipicolinate <=> LL-2,6-Diaminoheptanedioate. LL-2,6-Diaminoheptanedioate + 2-Oxoglutarate <=> 2,3,4,5-Tetrahydrodipicolinate + L-Glutamate + H2O (R07613, EC 2.6.1.83). Catalysed by LL-diaminopimelate aminotransferase: 125519275, 125551944, 125552596.
6) LL-2,6-Diaminoheptanedioate <=> meso-2,6-Diaminoheptanedioate (R02735, EC 5.1.1.7). Catalysed by diaminopimelate epimerase: 125508098.
7) meso-2,6-Diaminoheptanedioate => L-Lysine. meso-2,6-Diaminoheptanedioate <=> L-Lysine + CO2 (R00451, EC 4.1.1.20). Catalysed by diaminopimelate decarboxylase: 125515240.

## Further reactions
* L-Homoserine <=> L-Aspartate 4-semialdehyde. L-Homoserine + NAD+ <=> L-Aspartate 4-semialdehyde + NADH + H+ (R01773, EC 1.1.1.3). Catalysed by homoserine dehydrogenase: 125508766; bifunctional aspartokinase / homoserine dehydrogenase 1: 125508986.
* L-Homoserine <=> L-Aspartate 4-semialdehyde. L-Homoserine + NADP+ <=> L-Aspartate 4-semialdehyde + NADPH + H+ (R01775, EC 1.1.1.3). Catalysed by homoserine dehydrogenase: 125508766; bifunctional aspartokinase / homoserine dehydrogenase 1: 125508986.

## Compounds on the reference map, across all species
Acetyl-CoA; 2-Oxoglutarate; L-Lysine; L-Aspartate; L-Homoserine; 2-Oxoadipate; L-Aspartate 4-semialdehyde; N6-(L-1,3-Dicarboxypropyl)-L-lysine; LL-2,6-Diaminoheptanedioate; meso-2,6-Diaminoheptanedioate; L-2-Aminoadipate; (R)-2-Hydroxybutane-1,2,4-tricarboxylate; 4-Phospho-L-aspartate; L-2-Amino-6-oxoheptanedioate; 2,3,4,5-Tetrahydrodipicolinate; (Z)-But-1-ene-1,2,4-tricarboxylate; L-2-Aminoadipate 6-semialdehyde; N6-Acetyl-LL-2,6-diaminoheptanedioate; N-Succinyl-LL-2,6-diaminoheptanedioate; N-Succinyl-2-L-amino-6-oxoheptanedioate; UDP-N-acetylmuramoyl-L-alanyl-gamma-D-glutamyl-meso-2,6-diaminopimelate; UDP-N-acetylmuramoyl-L-alanyl-D-glutamyl-6-carboxy-L-lysyl-D-alanyl-D-alanine; alpha-Aminoadipoyl-S-acyl enzyme; N-Acetyl-L-2-amino-6-oxopimelate; L-2-Aminoadipate adenylate; Homoisocitrate; L-Pyrrolysine; LysW-gamma-L-alpha-aminoadipate; LysW-gamma-L-alpha-aminoadipyl 6-phosphate; LysW-gamma-L-alpha-aminoadipate 6-semialdehyde; LysW-gamma-L-lysine; (2S,4S)-4-Hydroxy-2,3,4,5-tetrahydrodipicolinate; (2R,3R)-3-Methylornithine; (2R,3R)-3-Methylornithinyl-N6-lysine; (2R,3R)-3-Methylglutamyl-5-semialdehyde-N6-lysine

## Modules complete in this genome
* Lysine biosynthesis, DAP aminotransferase pathway, aspartate => lysine (M00527)

## Related pathways
* Glycolysis / Gluconeogenesis; Citrate cycle (TCA cycle); Alanine, aspartate and glutamate metabolism; Glycine, serine and threonine metabolism; Lysine degradation; Pyruvate metabolism; Tropane, piperidine and pyridine alkaloid biosynthesis
